(S)-3-hydroxy-3-methylglutaryl-CoA degradation in Pseudomonas fluvialis

Class: Metabolic intermediate metabolism. Proteins placed by automatic annotation (unreviewed entries).

Sub-pathway: acetoacetate from (S)-3-hydroxy-3-methylglutaryl-CoA
Step 1 of 1: hydroxymethylglutaryl-CoA lyase (EC 4.1.3.4). Genes: HNP49_003592 (A0A7X0BV28)
  (3S)-3-hydroxy-3-methylglutaryl-CoA = acetoacetate + acetyl-CoA [RHEA:24404]
